A KEGG organism pathway
Organism: Aliarcobacter cryaerophilus (Prokaryotes > Bacteria > Campylobacterota > Aliarcobacter)
Genes are placed on KEGG's reference pathway by orthology. The organism may not use every step.

## Reactions
  Succinate <=> Fumarate. Quinone + Succinate <=> Hydroquinone + Fumarate (R02164, EC 1.3.5.1). Catalysed by succinate dehydrogenase flavoprotein subunit: frdA (ACRYA_1668); succinate dehydrogenase iron-sulfur subunit: frdB (ACRYA_1669); succinate dehydrogenase subunit C: frdC (ACRYA_1667).
  Pyruvate => (S)-2-Acetolactate. (S)-2-Acetolactate + CO2 <=> 2 Pyruvate (R00226, EC 2.2.1.6). Catalysed by acetolactate synthase I/II/III large subunit: als (ACRYA_0037), ilvI (ACRYA_0984); acetolactate synthase I/III small subunit: ilvH (ACRYA_0983).
  Pyruvate => Acetyl-CoA. 2 Reduced ferredoxin + Acetyl-CoA + CO2 + 2 H+ <=> 2 Oxidized ferredoxin + Pyruvate + CoA (R01196, EC 1.2.7.11). Catalysed by 2-oxoglutarate/2-oxoacid ferredoxin oxidoreductase subunit alpha: oorA (ACRYA_1073); 2-oxoglutarate/2-oxoacid ferredoxin oxidoreductase subunit beta: oorB (ACRYA_1074).

This pathway is Butanoate metabolism - Aliarcobacter cryaerophilus.
KEGG pathway acre00650
Class: Metabolism > Carbohydrate metabolism
